Glycolysis in Occultella aeris

Class: Carbohydrate degradation. Proteins placed by automatic annotation (unreviewed entries).

Sub-pathway: D-glyceraldehyde 3-phosphate and glycerone phosphate from D-glucose
Step 2 of 4: glucose-6-phosphate isomerase (EC 5.3.1.9). Genes: pgi (HALOF300_00609, A0A7M4DER8)
  alpha-D-glucose 6-phosphate = beta-D-fructose 6-phosphate [RHEA:11816]
Step 3 of 4: diphosphate--fructose-6-phosphate 1-phosphotransferase (EC 2.7.1.90). Genes: pfp_2 (HALOF300_05082, A0A7M4DSD4)
  beta-D-fructose 6-phosphate + diphosphate = beta-D-fructose 1,6-bisphosphate + phosphate + H(+) [RHEA:13613]
Step 3 of 4: 6-phosphofructokinase (EC 2.7.1.11). Genes: pfp_1 (HALOF300_04804, A0A7M4DRK8)
  beta-D-fructose 6-phosphate + ATP = beta-D-fructose 1,6-bisphosphate + ADP + H(+) [RHEA:16109]
Step 4 of 4: fructose-bisphosphate aldolase (EC 4.1.2.13). Genes: fba_1 (HALOF300_01508, A0A7M4DHB1)
  beta-D-fructose 1,6-bisphosphate = D-glyceraldehyde 3-phosphate + dihydroxyacetone phosphate [RHEA:14729]

Sub-pathway: D-glyceraldehyde 3-phosphate from glycerone phosphate
Step 1 of 1: triose-phosphate isomerase (EC 5.3.1.1). Genes: tpiA_1 (HALOF300_01369, A0A7M4DGX2), tpiA_2 (HALOF300_04836, A0A7M4DRP0)
  D-glyceraldehyde 3-phosphate = dihydroxyacetone phosphate [RHEA:18585]

Sub-pathway: pyruvate from D-glyceraldehyde 3-phosphate
Step 2 of 5: phosphoglycerate kinase (EC 2.7.2.3). Genes: pgk (HALOF300_04835, A0A7M4DRN9)
  (2R)-3-phosphoglycerate + ATP = (2R)-3-phospho-glyceroyl phosphate + ADP [RHEA:14801]
Step 3 of 5: phosphoglycerate mutase (2,3-diphosphoglycerate-dependent) (EC 5.4.2.11); phosphoglycerate mutase (2,3-diphosphoglycerate-independent) (EC 5.4.2.12). Genes: gpmA_1 (HALOF300_00090, A0A7M4DDA1), gpmA_2 (HALOF300_01622, A0A7M4DHM4)
  (2R)-2-phosphoglycerate = (2R)-3-phosphoglycerate [RHEA:15901]
Step 4 of 5: phosphopyruvate hydratase (EC 4.2.1.11). Genes: eno (HALOF300_02127, A0A7M4DJ24)
  (2R)-2-phosphoglycerate = phosphoenolpyruvate + H2O [RHEA:10164]
Step 5 of 5: pyruvate kinase (EC 2.7.1.40). Genes: pyk (HALOF300_04546, A0A7M4DQV5)
  pyruvate + ATP = phosphoenolpyruvate + ADP + H(+) [RHEA:18157]
